Lipoprotein biosynthesis (diacylglyceryl transfer) in Levilactobacillus parabrevis ATCC 53295

Class: Protein modification. Proteins placed by automatic annotation (unreviewed entries).

Member: phosphatidylglycerol--prolipoprotein diacylglyceryl transferase (EC 2.5.1.145). Genes: lgt (FD07_GL001545, A0A0R1GY03)
  L-cysteinyl-[prolipoprotein] + a 1,2-diacyl-sn-glycero-3-phospho-(1'-sn-glycerol) = an S-1,2-diacyl-sn-glyceryl-L-cysteinyl-[prolipoprotein] + sn-glycerol 1-phosphate + H(+) [RHEA:56712]
